L-valine biosynthesis in Streptomyces formicae

Class: Amino-acid biosynthesis. Proteins placed by automatic annotation (unreviewed entries).

Sub-pathway: L-valine from pyruvate
Step 1 of 4: acetolactate synthase (EC 2.2.1.6). Genes: KY5_5672 (A0A291QFX6), KY5_5671 (A0A291QG58)
  2 pyruvate + H(+) = (2S)-2-acetolactate + CO2 [RHEA:25249]
Step 2 of 4: ketol-acid reductoisomerase (NADP(+)) (EC 1.1.1.86); ketol-acid reductoisomerase [NAD(P)(+)] (EC 1.1.1.383). Genes: ilvC (KY5_5673, A0A291QG73)
  (2R)-2,3-dihydroxy-3-methylbutanoate + NADP(+) = (2S)-2-acetolactate + NADPH + H(+) [RHEA:22068]
  (2R,3R)-2,3-dihydroxy-3-methylpentanoate + NADP(+) = (S)-2-ethyl-2-hydroxy-3-oxobutanoate + NADPH + H(+) [RHEA:13493]
Step 3 of 4: dihydroxy-acid dehydratase (EC 4.2.1.9). Genes: ilvD (KY5_4516, A0A291QDH3)
  (2R,3R)-2,3-dihydroxy-3-methylpentanoate = (S)-3-methyl-2-oxopentanoate + H2O [RHEA:27694]
  (2R)-2,3-dihydroxy-3-methylbutanoate = 3-methyl-2-oxobutanoate + H2O [RHEA:24809]
Step 4 of 4: branched-chain-amino-acid transaminase (EC 2.6.1.42). Genes: KY5_5691 (A0A291QG77)
  L-leucine + 2-oxoglutarate = 4-methyl-2-oxopentanoate + L-glutamate [RHEA:18321]
  L-valine + 2-oxoglutarate = 3-methyl-2-oxobutanoate + L-glutamate [RHEA:24813]
  L-isoleucine + 2-oxoglutarate = (S)-3-methyl-2-oxopentanoate + L-glutamate [RHEA:24801]
Step 4 of 4: branched-chain-amino-acid transaminase (EC 2.6.1.42). Genes: KY5_0495 (A0A291Q1W0)
  L-isoleucine + 2-oxoglutarate = (S)-3-methyl-2-oxopentanoate + L-glutamate [RHEA:24801]
  L-valine + 2-oxoglutarate = 3-methyl-2-oxobutanoate + L-glutamate [RHEA:24813]
  L-leucine + 2-oxoglutarate = 4-methyl-2-oxopentanoate + L-glutamate [RHEA:18321]
